Organism: Eubacterium uniforme. Proteins placed by automatic annotation (unreviewed entries).

Other members. Genes: SAMN02745111_00767 (A0A1T4VDU1)

Pathway: L-methionine biosynthesis via salvage pathway (amino-acid biosynthesis) in Eubacterium uniforme.
